Acetylcholine Neurotransmitter Release Cycle

Organism: Xenopus tropicalis
Source: Reactome R-XTR-264642; GO: neurotransmitter transport (GO:0006836)

Inferred computationally, by protein orthology, from the curated human pathway; names of forms and residue numbers follow that pathway's proteins.

References, PMID: 18029057

Parent pathway: Neurotransmitter release cycle

Steps in order:

1. Sodium- and chloride-dependent choline transport by CHT
Cl- [extracellular region] + Na+ [extracellular region] + Cho [extracellular region] → Cl- [cytosol] + Na+ [cytosol] + Cho [cytosol]
Enzyme or catalyst: SLC5A7 [plasma membrane], choline transmembrane transporter activity
Where:
  Cho = choline
References, PMID: 11027560, 11068039
Followed by: step 2

2. Synthesis of o-acetylcholine
Ac-CoA + Cho → CoA-SH + AcCho
Location: cytosol
Enzyme or catalyst: CHAT, choline O-acetyltransferase activity (EC 2.3.1.6)
Where:
  Ac-CoA = acetyl-CoA(4-)
  CoA-SH = coenzyme A(4-)
  AcCho = acetylcholine
References, PMID: 1339386
Follows, from another pathway: PC is hydrolyzed to PA and choline by PLD1/2 (in Synthesis of PA); CTL1-5 can mediate the uptake of choline (in Synthesis of PC); PCho is dephosphorylated to Cho by PHOSPHO1 (in Synthesis of PC)
Followed by: step 3

3. Loading of acetylcholine in synaptic vesicles
2 H+ [clathrin-sculpted acetylcholine transport vesicle lumen] + AcCho [cytosol] + Empty Acetylcholine Synaptic Vesicle [cytosol] → Acetylcholine Loaded Synaptic Vesicle [cytosol] + 2 H+ [cytosol]
Enzyme or catalyst: slc18a3 [clathrin-sculpted acetylcholine transport vesicle membrane], acetylcholine transmembrane transporter activity
Where:
  Empty Acetylcholine Synaptic Vesicle = complex of VAMP2, Ghost homologue of RAB3A, slc18a3, SYT1
  Acetylcholine Loaded Synaptic Vesicle = complex of acetylcholine, VAMP2, Ghost homologue of RAB3A, slc18a3, SYT1
References, PMID: 8071310

Members (5): chat, slc18a3, slc5a7, syt1, vamp2